# Cell cycle organisation > mitosis and meiosis > chromatin condensation > condensin I/II complex > component CAP-E2/SMC2

Organism: Brachypodium distachyon
Source: MapMan bin assignment (PLAZA 5.0)

Genes assigned to this bin (1):
- LOC100823747 (structural maintenance of chromosomes protein 2-1)

Identifier: 13.3.1.1.2
Parent bin: Cell cycle organisation > mitosis and meiosis > chromatin condensation > condensin I/II complex
